# Lipoic acid metabolism - Candidatus Sneabacter namystus
KEGG pathway snay00785
Organism: Candidatus Sneabacter namystus (Prokaryotes > Bacteria > Alphaproteobacteria > Sneabacter)
Genes are placed on KEGG's reference pathway by orthology. The organism may not use every step.
Only part of this genome's gene assignments is listed here.
Class: Metabolism > Metabolism of cofactors and vitamins

[Lipoic acid biosynthesis, plants and bacteria, octanoyl-ACP => dihydrolipoyl-E2/H (module M00881, complete in this genome)]
Step 1: Octanoyl-[acp] => [Lipoyl-carrier protein E2]-N6-octanoyl-L-lysine. Octanoyl-[acp] + Lipoyl-carrier protein E2 <=> [Lipoyl-carrier protein E2]-N6-octanoyl-L-lysine + Acyl-carrier protein (R12427, EC 2.3.1.181). Catalysed by lipoyl(octanoyl) transferase: lipB (FZC37_00470).
Step 2: [Lipoyl-carrier protein E2]-N6-octanoyl-L-lysine => Enzyme N6-(dihydrolipoyl)lysine. [Lipoyl-carrier protein E2]-N6-octanoyl-L-lysine + [Fe-S] cluster scaffold protein carrying a [4Fe-4S]2+ cluster + 2 S-Adenosyl-L-methionine + 2 Reduced [2Fe-2S] ferredoxin + 8 H+ <=> Enzyme N6-(dihydrolipoyl)lysine + [Fe-S] cluster scaffold protein + 2 Hydrogen sulfide + 4 Fe2+ + 2 L-Methionine + 2 5'-Deoxyadenosine + 2 Oxidized [2Fe-2S] ferredoxin (R12423, EC 2.8.1.8). Catalysed by lipoyl synthase: lipA (FZC37_02790).
Step 3: From the substrate of step 1: Octanoyl-[acp] => [Glycine cleavage system H]-N6-octanoyl-L-lysine. Octanoyl-[acp] + Glycine cleavage system H <=> [Glycine cleavage system H]-N6-octanoyl-L-lysine + Acyl-carrier protein (R12428, EC 2.3.1.181). Catalysed by lipoyl(octanoyl) transferase: lipB.
Step 4: [Glycine cleavage system H]-N6-octanoyl-L-lysine => Dihydrolipoylprotein. [Glycine cleavage system H]-N6-octanoyl-L-lysine + [Fe-S] cluster scaffold protein carrying a [4Fe-4S]2+ cluster + 2 S-Adenosyl-L-methionine + 2 Reduced [2Fe-2S] ferredoxin + 8 H+ <=> Dihydrolipoylprotein + [Fe-S] cluster scaffold protein + 2 Hydrogen sulfide + 4 Fe2+ + 2 L-Methionine + 2 5'-Deoxyadenosine + 2 Oxidized [2Fe-2S] ferredoxin (R12424, EC 2.8.1.8). Catalysed by lipoyl synthase: lipA.

[Further reactions]
Pyruvate + Thiamin diphosphate => 2-(alpha-Hydroxyethyl)thiamine diphosphate. Pyruvate + Thiamin diphosphate <=> 2-(alpha-Hydroxyethyl)thiamine diphosphate + CO2 (R00014, EC 1.2.4.1). Catalysed by pyruvate dehydrogenase E1 component subunit alpha: pdhA (FZC37_01580); pyruvate dehydrogenase E1 component subunit beta: FZC37_01585.
2-(alpha-Hydroxyethyl)thiamine diphosphate + Enzyme N6-(lipoyl)lysine <=> [Dihydrolipoyllysine-residue acetyltransferase] S-acetyldihydrolipoyllysine + Thiamin diphosphate (R03270, EC 1.2.4.1). Catalysed by pyruvate dehydrogenase E1 component subunit alpha: pdhA; pyruvate dehydrogenase E1 component subunit beta: FZC37_01585.
Enzyme N6-(dihydrolipoyl)lysine <=> Enzyme N6-(lipoyl)lysine. Enzyme N6-(dihydrolipoyl)lysine + NAD+ <=> Enzyme N6-(lipoyl)lysine + NADH + H+ (R07618, EC 1.8.1.4). Catalysed by dihydrolipoyl dehydrogenase: lpdA (FZC37_01595).
Dihydrolipoylprotein <=> Lipoylprotein. Dihydrolipoylprotein + NAD+ <=> Lipoylprotein + NADH + H+ (R03815, EC 1.8.1.4). Catalysed by dihydrolipoyl dehydrogenase: lpdA.

[Modules complete in this genome]
Lipoic acid biosynthesis, plants and bacteria, octanoyl-ACP => dihydrolipoyl-E2/H (M00881)
